Organism: Halomonas binhaiensis. Proteins placed by automatic annotation (unreviewed entries).

Member: phosphogluconate dehydratase (EC 4.2.1.12). Genes: edd (E4T21_04055, A0A5C1NF44)
  6-phospho-D-gluconate = 2-dehydro-3-deoxy-6-phospho-D-gluconate + H2O [RHEA:17277]

Pathway: Entner-Doudoroff pathway (carbohydrate metabolism) in Halomonas binhaiensis.
